Organism: Petrotoga mexicana DSM 14811. Proteins placed by automatic annotation (unreviewed entries).

Sub-pathway: spermidine from putrescine
Step 1 of 1: spermidine synthase (EC 2.5.1.16). Genes: speE (X927_00150, A0A2K1PFA5)
  S-adenosyl 3-(methylsulfanyl)propylamine + putrescine = S-methyl-5'-thioadenosine + spermidine + H(+) [RHEA:12721]

Pathway: spermidine biosynthesis (amine and polyamine biosynthesis) in Petrotoga mexicana DSM 14811.
